Organism: Brassica oleracea
Source: MapMan bin assignment (PLAZA 5.0)

Calcium-dependent activator (2):
BolC2t12108H, BolC7t44877H

Protein kinase (1):
BolC4t26251H

Calcium-dependent regulatory protein (3):
BolC1t00547H, BolC7t46389H, BolC3t20981H

MapMan bin: External stimuli response > salinity > SOS (Salt Overly Sensitive) signalling pathway > SOS3-SOS2 signalling
Identifier: 26.6.1.1
Parent bin: External stimuli response > salinity > SOS (Salt Overly Sensitive) signalling pathway
Child terms with annotated genes: External stimuli response > salinity > SOS (Salt Overly Sensitive) signalling pathway > SOS3-SOS2 signalling > calcium-dependent SOS2 activator (SOS3) (2); External stimuli response > salinity > SOS (Salt Overly Sensitive) signalling pathway > SOS3-SOS2 signalling > protein kinase (SOS2) (1); External stimuli response > salinity > SOS (Salt Overly Sensitive) signalling pathway > SOS3-SOS2 signalling > calcium-dependent regulatory protein (SCaBP8/CBL10) (3)
